RNA biosynthesis > RNA polymerase II-dependent transcription > transcription initiation > TATA box-binding protein (TBP) regulation
Ananas comosus, MapMan bin assignment (PLAZA 5.0)

Identifier: 15.3.3.6
Parent bin: RNA biosynthesis > RNA polymerase II-dependent transcription > transcription initiation
Child terms with annotated genes: RNA biosynthesis > RNA polymerase II-dependent transcription > transcription initiation > TATA box-binding protein (TBP) regulation > NC2 regulator heterodimer (3); RNA biosynthesis > RNA polymerase II-dependent transcription > transcription initiation > TATA box-binding protein (TBP) regulation > TBP-associated factor (MOT1) (1)

RNA biosynthesis > RNA polymerase II-dependent transcription > transcription initiation > TATA box-binding protein (TBP) regulation > NC2 regulator heterodimer (3):
- Aco029087
- Aco016428
- LOC109718305 (dr1-associated corepressor-like)

RNA biosynthesis > RNA polymerase II-dependent transcription > transcription initiation > TATA box-binding protein (TBP) regulation > TBP-associated factor (MOT1) (1):
Aco011624
